A KEGG organism pathway
Organism: Flavobacterium branchiophilum (Prokaryotes > Bacteria > Bacteroidota > Flavobacterium)
Projected from a reference pathway through KEGG orthologs, so not all of it need apply to this organism.
Only part of this genome's gene assignments is listed here.

[Genes]
ligA (FBFL15_1860): DNA ligase (NAD+) [K01972; EC 6.5.1.2]
polA (FBFL15_0089): DNA polymerase I [K02335; EC 2.7.7.7]
uvrD (FBFL15_2426): ATP-dependent DNA helicase UvrD/PcrA/SRS2 [K03657; EC 5.6.2.4]
pcrA (FBFL15_2692): ATP-dependent DNA helicase UvrD/PcrA/SRS2 [K03657; EC 5.6.2.4]
uvrA1 (FBFL15_0891): excinuclease ABC subunit A [K03701]
uvrA2 (FBFL15_1408): excinuclease ABC subunit A [K03701]
uvrB (FBFL15_1124): excinuclease ABC subunit B [K03702]
uvrC (FBFL15_0025): excinuclease ABC subunit C [K03703]
mfd (FBFL15_2032): transcription-repair coupling factor (superfamily II helicase) [K03723; EC 5.6.2.4]

The pathway described above: Nucleotide excision repair - Flavobacterium branchiophilum
KEGG pathway fbr03420
Class: Genetic Information Processing > Replication and repair
